Disease: pituitary adenoma
Species: Mus musculus
Database: Rat Genome Database disease ontology annotations
Description: A pituitary gland benign neoplasm that derives from glandular epithelial cells.
Identifier: DOID:3829
Synonyms: adenoma of the pituitary gland; pituitary adenomas; pituitary gland adenoma
Parent terms: is a pituitary gland benign neoplasm; is a adenoma
Child terms with annotated genes: pituitary adenoma 5 (3); pituitary adenoma 1 (1); pituitary adenoma 3 (1); functioning pituitary adenoma (19)
Evidence codes: ISO sequence orthology

Genes annotated directly (6):
- Avpr1b (arginine vasopressin receptor 1B): ISO PMID:28692683
- Cdkn1b (cyclin dependent kinase inhibitor 1B): ISO PMID:12036912
- Gnas (GNAS complex locus): ISO from ClinVar PMID:11784876
- Grk2 (G protein-coupled receptor kinase 2): ISO PMID:24169548
- Lztr1 (leucine-zipper-like transcriptional regulator, 1): ISO from ClinVar PMID:25741868
- Map2k2 (mitogen-activated protein kinase kinase 2): ISO from ClinVar PMID:17366577

Further genes annotated to more specific terms (18):
Aip, Alk, Bmp4, Cdh23, Cdkn1a, Cebpd, Gh, Gnai2, Gpr101, Hpgd, Meis1, Men1, Myc, Nog, Npy5r, Prl, Ptgs2, Usp8
